# Candidatus Nitrosotenuis cloacae SAT1

Carbohydrate-active enzymes of this genome, by CAZy family (locus or protein name [GenBank protein]).
Taxonomy ID: 1603555
Lineage: cellular organisms; Archaea; Thermoproteati; Nitrososphaerota; Nitrososphaerota incertae sedis; Candidatus Nitrosotenuis
GlycosylTransferases (GT) in 11 proteins

GT1
  SU86_006465 [AJZ76071.1]
GT2
  SU86_003140 [AJZ75533.1]
  SU86_003810 [AJZ75637.1]
  SU86_000145 [AJZ75065.1]
  SU86_006980 [AJZ76153.1]
  SU86_006960 [AJZ76701.1]
GT4
  SU86_006855 [AJZ76134.1]
  SU86_006920 [AJZ76142.1]
  SU86_006885 [AJZ76139.1]
  SU86_006875 [AJZ76137.1]
GTnc
  SU86_007470 [AJZ76228.1]